Organism: Candidatus Beckwithbacteria bacterium GW2011 GWC1 49 16, genome GCA_001029675.1 (Other_Bacteria); 10 of 21 orthologous groups of one pathway present.

- TufA, Translation elongation factor EF-Tu, a GTPase (COG0050): UY43_C0001G1021 (AKM79735.1, 392 aa)
- Pth, Peptidyl-tRNA hydrolase (COG0193; EC 3.1.1.29): UY43_C0001G0178 (AKM78929.1, 158 aa)
- PrfA, Protein chain release factor RF1 (COG0216): UY43_C0001G0388 (AKM79128.1, 302 aa)
- Efp, Translation elongation factor P (EF-P)/translation initiation factor 5A (eIF-5A) (COG0231): UY43_C0001G0406 (AKM79145.1, 187 aa)
- Tsf, Translation elongation factor EF-Ts (COG0264): UY43_C0001G0353 (AKM79093.1, 151 aa)
- InfC, Translation initiation factor IF-3 (COG0290): UY43_C0001G0449 (AKM79187.1, 176 aa)
- InfA, Translation initiation factor IF-1 (COG0361): UY43_C0001G0996 (AKM79710.1, 73 aa)
- FusA, Translation elongation factor EF-G, a GTPase (COG0480): UY43_C0001G1022 (AKM79736.1, 706 aa)
- InfB, Translation initiation factor IF-2, a GTPase (COG0532): UY43_C0001G1047 (AKM79761.1, 475 aa)
- PrfB, Protein chain release factor PrfB (COG1186): UY43_C0001G0857 (AKM79573.1, 358 aa)
Not found in this genome: SUI1 (COG0023), SUI2 (COG1093), GCD2 (COG1184), eRF1 (COG1503), GCD7 (COG1601), TIF6 (COG1976), EFB1 (COG2092), SelB (COG3276), PrfC (COG4108), TEF1 (COG5256), GCD11 (COG5257)

Pathway or system: Translation factors.
